# C5-Branched dibasic acid metabolism - Microbacterium oleivorans
KEGG pathway moo00660
Organism: Microbacterium oleivorans (Prokaryotes > Bacteria > Actinomycetota > Microbacterium)
The steps and any description are KEGG's general ones. This genome's genes are matched to them by orthology.
Class: Metabolism > Carbohydrate metabolism

Isoleucine biosynthesis, pyruvate => 2-oxobutanoate (module M00535, partly present):
(1) Pyruvate => (R)-2-Methylmalate. Reaction R07399. No gene is listed for this step.
(2) (R)-2-Methylmalate <=> 2-Methylmaleate. (R)-2-Methylmalate <=> 2-Methylmaleate + H2O (R03896, EC 4.2.1.35). Catalysed by 3-isopropylmalate/(R)-2-methylmalate dehydratase large subunit: leuC (BWL13_01559); 3-isopropylmalate/(R)-2-methylmalate dehydratase small subunit: leuD (BWL13_01558).
(3) 2-Methylmaleate <=> D-erythro-3-Methylmalate. 2-Methylmaleate + H2O <=> D-erythro-3-Methylmalate (R03898, EC 4.2.1.35). Catalysed by 3-isopropylmalate/(R)-2-methylmalate dehydratase large subunit: leuC; 3-isopropylmalate/(R)-2-methylmalate dehydratase small subunit: leuD.
(4) D-erythro-3-Methylmalate <=> 2-Oxobutanoate. 2-Oxobutanoate + CO2 + NADH + H+ <=> D-erythro-3-Methylmalate + NAD+ (R00994, EC 1.1.1.85). Catalysed by 3-isopropylmalate dehydrogenase: leuB (BWL13_01578).

Further reactions:
- Pyruvate => Parapyruvate. Parapyruvate <=> 2 Pyruvate (R00008, EC 4.1.3.17). Catalysed by 4-hydroxy-4-methyl-2-oxoglutarate aldolase: proA_1 (BWL13_00074).
- Pyruvate => (S)-2-Acetolactate. (S)-2-Acetolactate + CO2 <=> 2 Pyruvate (R00226, EC 2.2.1.6). Catalysed by acetolactate synthase I/II/III large subunit: ilvB1 (BWL13_01586), xsc (BWL13_02284); acetolactate synthase I/III small subunit: ilvH (BWL13_01585).
- Itaconate <=> Itaconyl-CoA. ATP + Itaconate + CoA <=> ADP + Orthophosphate + Itaconyl-CoA (R02404, EC 6.2.1.5). Catalysed by succinyl-CoA synthetase alpha subunit: sucD (BWL13_02358); succinyl-CoA synthetase beta subunit: sucC (BWL13_02359).
